Target: G6pc3
Organism: Mus musculus (translated from human by orthology)
Identifier: Q6NSQ9
Protein name: Glucose-6-phosphatase 3

Regulation collected from pathway and interaction resources:
- Transcription factors without a cited paper, each regulates transcription of G6pc3: Hnf4a [KEGG, PAZAR, DoRothEA confidence A]